L-valine biosynthesis in Aspergillus arachidicola

Class: Amino-acid biosynthesis. Proteins placed by automatic annotation (unreviewed entries).

Sub-pathway: L-valine from pyruvate
Step 1 of 4: acetolactate synthase (EC 2.2.1.6). Genes: AARAC_002740 (A0A2G7EMM4)
  2 pyruvate + H(+) = (2S)-2-acetolactate + CO2 [RHEA:25249]
Step 2 of 4: ketol-acid reductoisomerase (NADP(+)) (EC 1.1.1.86); ketol-acid reductoisomerase [NAD(P)(+)] (EC 1.1.1.383). Genes: AARAC_008650 (A0A2G7FTQ4)
  (2R)-2,3-dihydroxy-3-methylbutanoate + NADP(+) = (2S)-2-acetolactate + NADPH + H(+) [RHEA:22068]
  (2R,3R)-2,3-dihydroxy-3-methylpentanoate + NADP(+) = (S)-2-ethyl-2-hydroxy-3-oxobutanoate + NADPH + H(+) [RHEA:13493]
Step 3 of 4: dihydroxy-acid dehydratase (EC 4.2.1.9). Genes: AARAC_000144 (A0A2G7FN21)
  (2R)-2,3-dihydroxy-3-methylbutanoate = 3-methyl-2-oxobutanoate + H2O [RHEA:24809]
  (2R,3R)-2,3-dihydroxy-3-methylpentanoate = (S)-3-methyl-2-oxopentanoate + H2O [RHEA:27694]
Step 3 of 4: dihydroxy-acid dehydratase (EC 4.2.1.9). Genes: AARAC_007736 (A0A2G7FY76), AARAC_008273 (A0A2G7G6L9)
  (2R,3R)-2,3-dihydroxy-3-methylpentanoate = (S)-3-methyl-2-oxopentanoate + H2O [RHEA:27694]
  (2R)-2,3-dihydroxy-3-methylbutanoate = 3-methyl-2-oxobutanoate + H2O [RHEA:24809]

Not placed at a step:
Other members. Genes: AARAC_001392 (A0A2G7G8F8)
